Organism: Quercus lobata
Source: MapMan bin assignment (PLAZA 5.0)

4-epimerase (1):
- LOC115991512 (UDP-arabinose 4-epimerase 1-like)

Salvage (4):
LOC115971430, QL11p009227, QL11p011549, QL12p025860

Mutase (10):
LOC115963974, QL05p055614, QL04p002580, QL10p002463, LOC115976258, QL03p073587, QL04p000330, RGP5, LOC115962651, QL04p001529

MapMan bin: Carbohydrate metabolism > nucleotide sugar biosynthesis > UDP-L-arabinose biosynthesis
Identifier: 3.13.7
Parent bin: Carbohydrate metabolism > nucleotide sugar biosynthesis
Child terms with annotated genes: Carbohydrate metabolism > nucleotide sugar biosynthesis > UDP-L-arabinose biosynthesis > UDP-D-xylose 4-epimerase (1); Carbohydrate metabolism > nucleotide sugar biosynthesis > UDP-L-arabinose biosynthesis > salvage biosynthesis (4); Carbohydrate metabolism > nucleotide sugar biosynthesis > UDP-L-arabinose biosynthesis > UDP-L-arabinose mutase (10)
